Malonyl-CoA biosynthesis in Campylobacter iguaniorum

Class: Lipid metabolism. Proteins placed by automatic annotation (unreviewed entries).

Sub-pathway: malonyl-CoA from acetyl-CoA
Step 1 of 1: biotin carboxylase (EC 6.3.4.14). Genes: accC (CIG1485E_1514, A0A076FDA3)
  N(6)-biotinyl-L-lysyl-[protein] + hydrogencarbonate + ATP = N(6)-carboxybiotinyl-L-lysyl-[protein] + ADP + phosphate + H(+) [RHEA:13501]
Step 1 of 1: acetyl-CoA carboxytransferase (EC 2.1.3.15). Genes: accD (CIG1485E_0265, A0A076F7W6), accA (CIG1485E_1375, A0A076FBZ7)
  N(6)-carboxybiotinyl-L-lysyl-[protein] + acetyl-CoA = N(6)-biotinyl-L-lysyl-[protein] + malonyl-CoA [RHEA:54728]
